Pyridoxal 5'-phosphate biosynthesis in [Ruminococcus] lactaris ATCC 29176

Class: Cofactor biosynthesis. Proteins placed by automatic annotation (unreviewed entries).

Member: pyridoxal 5'-phosphate synthase (glutamine hydrolyzing) (EC 4.3.3.6). Genes: pdxS (RUMLAC_01874, B5CQX7)
  aldehydo-D-ribose 5-phosphate + D-glyceraldehyde 3-phosphate + L-glutamine = pyridoxal 5'-phosphate + L-glutamate + phosphate + 3 H2O + H(+) [RHEA:31507]
Member: pyridoxal 5'-phosphate synthase (glutamine hydrolyzing) (EC 4.3.3.6); glutaminase (EC 3.5.1.2). Genes: pdxT (RUMLAC_01875, B5CQX8)
  aldehydo-D-ribose 5-phosphate + D-glyceraldehyde 3-phosphate + L-glutamine = pyridoxal 5'-phosphate + L-glutamate + phosphate + 3 H2O + H(+) [RHEA:31507]
  L-glutamine + H2O = L-glutamate + NH4(+) [RHEA:15889]
